EMBL GEMs Nitrosomonas cryotolerans ATCC 49181: genome-scale metabolic model of Nitrosomonas cryotolerans ATCC 49181
Built automatically with CarveMe from the RefSeq genome (Machado et al. 2018, PMID 30192979).

The model has 1273 reactions, 968 metabolites and 561 genes. Metabolites by compartment: cytosol 707, periplasm 154, extracellular space 107.
The model file names no subsystems; reactions are grouped by the subsystem or pathway that their identifiers have in BiGG, VMH, KEGG or MetaCyc, so a group may be only a fragment of its pathway.

Subsystems (reactions, genes):
- Glycerophospholipid metabolism: 131, 17
- Cofactor and Prosthetic Group Biosynthesis: 121, 93
- Cell Envelope Biosynthesis: 119, 39
- Exchange and demand reactions: 109, 0
- Transport, Inner Membrane: 73, 15
- Nucleotide Salvage Pathway: 73, 50
- Transport, Outer Membrane Porin: 52, 3
- Membrane Lipid Metabolism: 50, 18
- Transport: 40, 29
- Alternate Carbon Metabolism: 36, 37
- Murein Recycling: 29, 23
- Inorganic Ion Transport and Metabolism: 29, 16
- Transport, extracellular: 23, 14
- Purine and Pyrimidine Biosynthesis: 23, 20
- Arginine and proline metabolism: 21, 18
- Glycolysis / Gluconeogenesis: 20, 25
- Tyrosine, Tryptophan, and Phenylalanine Metabolism: 19, 19
- Valine, leucine, and isoleucine metabolism: 15, 12
- Methionine Metabolism: 12, 14
- Threonine and Lysine Metabolism: 12, 13
- Murein Biosynthesis: 12, 8
- Histidine metabolism: 11, 12
- Folate Metabolism: 11, 8
- PHAs Metabolism: 10, 1
- Transport, Outer Membrane: 10, 5
- Citric Acid Cycle: 10, 12
- Cysteine Metabolism: 10, 15
- Oxidative Phosphorylation: 9, 14
- Pentose phosphate pathway: 9, 8
- Glycine and Serine Metabolism: 8, 9
- Alanine and Aspartate Metabolism: 8, 7
- Reactions with no subsystem: 7, 5
- 4 hydroxyphenylacetate catabolism: 6, 3
- Aromatic Compounds Degradation, B Ketoadipate pathway: 6, 1
- Pyruvate metabolism: 6, 5
- Lysine metabolism: 6, 3
- Nitrogen metabolism: 5, 4
- Energy Metabolism: 5, 2
- Fatty acid activation: 5, 3
- Vitamins and Cofactor Biosynthesis: 5, 3
- Amino acids and related molecules: 5, 3
- Amino Acid Metabolism: 4, 2
- Glycine, serine, alanine, and threonine metabolism: 4, 3
- Methylglyoxal Metabolism: 4, 3
- Anaplerotic Reactions: 4, 4
- Tyrosine metabolism: 3, 1
- Lipids: 3, 2
- Fatty Acid Degradation: 3, 4
- Sulfur metabolism: 3, 1
- Folate biosynthesis: 3, 2
- Valine, leucine and isoleucine degradation: 3, 3
- Fatty Acid Metabolism: 3, 0
- Glutamate metabolism: 3, 3
- Nucleotides and nucleic acids: 2, 0
- Purine synthesis: 2, 1
- TCA cycle: 2, 3
- Purine metabolism: 2, 0
- Alternate Carbon and Nitrogen source, Amines and Polyamines Metabolism: 2, 0
- Aromatic Compound degradation: 2, 0
- Cellulose Metabolism: 2, 1
- Riboflavin metabolism: 2, 2
- Central Metabolism: 2, 1
- Glycine, serine and threonine metabolism: 2, 3
- Putative Transporters: 2, 1
- Calvin cycle/Pentose phosphate pathway: 2, 1
- Biomass and maintenance functions: 2, 3
- Gluconeogenesis: 2, 2
- Respiration: 2, 2
- Benzoate degradation: 1, 1
- Aminosugars metabolism: 1, 0
- Coenzymes and prosthetic groups: 1, 1
- Purine metabolism (De novo): 1, 2
- Stickland Reaction: 1, 1
- Redox Metabolism: 1, 1
- Other Amino Acid Metabolism: 1, 1
- Transport, ABC system: 1, 0
- Membrane bioenergetics: 1, 0
- Pyrimidine metabolism: 1, 1
- Glycerolipid metabolism: 1, 1
- Fructose and mannose metabolism: 1, 1
- Methane metabolism: 1, 0
- One carbon pool by folate: 1, 0
- Glyoxylate Metabolism: 1, 0
- Glyoxylate and dicarboxylate metabolism: 1, 3
- Butanoate metabolism: 1, 2
- Citrate cycle (TCA cycle): 1, 0
- Channel-type facilitator: 1, 5
- Nucleotide Metabolism: 1, 1
- Polyprenyl Metabolism: 1, 1
- Inositol phosphate metabolism: 1, 0
- NAD Metabolism: 1, 1
- Other: 1, 0
- Nitrite metabolism: 1, 1
- Carbon fixation: 1, 2
- Nucleotides: 1, 2
- Glycogen and sucrose metabolism: 1, 1
- Phosphate and sulfur: 1, 2
- Cofactor and Prosthetic Group Metabolism: 1, 4
- Thiamine metabolism: 1, 0
- UREA CYCLE: 1, 7

Biomass reaction Biomass reaction: 0.000215957 10-Formyltetrahydrofolate + 0.497466 L-Alanine + 0.000215957 S-Adenosyl-L-methionine + 0.286451 L-Arginine + 0.233442 L-Asparagine + 0.233442 L-Aspartate + 52.4155 ATP + 0.00504062 Calcium + 0.00504062 Chloride + 0.000557809 Coenzyme A + 9.68419e-05 Co2+ + 0.129292 CTP + 0.000686609 Cu2+ + 0.0886878 L-Cysteine + 0.0253397 DATP + 0.0261638 DCTP + 0.0261638 DGTP + 0.0253397 DTTP + 0.000215957 Flavin adenine dinucleotide oxidized + 0.00650293 Fe2+ + 0.00756142 Fe3+ + 0.254849 L-Glutamine + 0.254849 L-Glutamate + 0.59329 Glycine + 0.208303 GTP + 47.0666 H2O + 0.0917461 L-Histidine + 0.281354 L-Isoleucine + 0.189029 Potassium + 0.436303 L-Leucine + 0.332324 L-Lysine + 0.148832 L-Methionine + 0.00840103 Magnesium + 0.000215957 5,10-Methylenetetrahydrofolate + 0.000669178 Mn2+ + 9.68419e-05 Menaquinol 8 + 0.00177318 Nicotinamide adenine dinucleotide + 0.000432883 Nicotinamide adenine dinucleotide phosphate + 0.179414 L-Phenylalanine + 0.214074 L-Proline + 0.000215957 Pyridoxal 5'-phosphate + 0.000215957 Riboflavin + 0.208977 L-Serine + 0.004201 Sulfate + 0.000215957 5,6,7,8-Tetrahydrofolate + 0.000215957 Thiamine diphosphate + 0.245675 L-Threonine + 0.0550478 L-Tryptophan + 0.133541 L-Tyrosine + 0.0968419 Undecaprenyl-diphospho-N-acetylmuramoyl-(N-acetylglucosamine)-L-ala-D-glu-meso-2,6-diaminopimeloyl-D-ala-D-ala + 0.139553 UTP + 0.409798 L-Valine + 0.000330231 Zinc => 52.2462 ADP + 52.2462 H+ + 52.242 Phosphate + 0.749462 Diphosphate